Organism: Secale cereale
Source: MapMan bin assignment (PLAZA 5.0)

Genes assigned to this bin (2):
- GWHGASIY000756
- GWHGASIY009683

MapMan bin: Lipid metabolism > fatty acid biosynthesis > citrate shuttle > MPC pyruvate carrier complex > component MPC1
Identifier: 5.1.1.5.1
Parent bin: Lipid metabolism > fatty acid biosynthesis > citrate shuttle > MPC pyruvate carrier complex
